Organism: Zea mays
Source: PlantRegMap (part 1 of 2)
Method: promoter motif matches that lie in conserved elements or pass the FunTFBS conservation filter

Targets with a functional binding site (FunTFBS) (592):
AC185415.3_FG005, GRMZM2G563732, GRMZM2G117346, GRMZM2G164129, GRMZM2G102000, GRMZM2G083738, GRMZM2G070138, GRMZM2G338735, GRMZM2G440208, GRMZM2G041930, AC216815.3_FG004, GRMZM2G118062, GRMZM2G117238, GRMZM2G113583, GRMZM2G164165, GRMZM2G061202, GRMZM2G032163, GRMZM2G078058, GRMZM2G073982, GRMZM2G170420, GRMZM2G424348, AC203777.3_FG001, GRMZM2G071645, GRMZM2G139199, GRMZM2G089343,
GRMZM2G351023, GRMZM2G319130, GRMZM2G039129, GRMZM2G128477, GRMZM2G377595, GRMZM2G131618, GRMZM5G803275, GRMZM2G146346, GRMZM2G007695, GRMZM2G347583, GRMZM5G892094, GRMZM2G102225, GRMZM2G310368, AC195860.3_FG006, GRMZM2G124143, GRMZM5G862931, GRMZM2G134759, GRMZM2G143450, GRMZM2G117564, GRMZM5G818925, GRMZM2G132763, GRMZM2G004741, GRMZM2G143854, GRMZM2G380789, GRMZM2G140293,
GRMZM2G036019, GRMZM2G325580, GRMZM2G120575, GRMZM2G052855, GRMZM2G456452, GRMZM2G075039, GRMZM2G460860, GRMZM2G137596, GRMZM2G151200, GRMZM2G111082, GRMZM2G135763, GRMZM2G465165, GRMZM2G033626, GRMZM2G170727, GRMZM2G080722, GRMZM2G058491, GRMZM2G052067, GRMZM2G180205, GRMZM2G172523, GRMZM2G096690, GRMZM2G465444, GRMZM2G134497, GRMZM2G065868, GRMZM2G058336, GRMZM2G005990,
GRMZM2G009448, GRMZM2G149649, GRMZM2G000610, GRMZM2G113232, GRMZM2G044773, GRMZM2G123959, GRMZM2G046088, GRMZM2G038964, AC233901.1_FG005, GRMZM2G124921, GRMZM2G352926, GRMZM2G163561, GRMZM2G123519, GRMZM5G803490, GRMZM2G128358, GRMZM2G043464, GRMZM2G048697, GRMZM2G044237, GRMZM2G102069, GRMZM2G400821, GRMZM2G083850, GRMZM2G073495, AC198518.3_FG002, GRMZM2G398736, GRMZM5G820996,
GRMZM2G410479, GRMZM2G131080, GRMZM2G058511, GRMZM2G094602, GRMZM2G045331, GRMZM2G164277, GRMZM2G017670, GRMZM5G815154, GRMZM2G475867, GRMZM2G015049, GRMZM2G033430, GRMZM2G075505, AC188838.3_FG005, GRMZM5G808836, GRMZM2G125345, GRMZM2G392125, AC217300.3_FG005, AC232393.1_FG009, GRMZM2G123527, GRMZM2G095851, GRMZM2G067630, AC187157.4_FG005, GRMZM2G156145, GRMZM2G314954, GRMZM2G016819,
GRMZM2G093217, GRMZM2G097502, GRMZM2G125635, GRMZM2G066101, GRMZM2G106216, GRMZM2G149317, GRMZM2G359664, GRMZM2G178968, GRMZM2G123495, AC215181.3_FG004, GRMZM2G096211, GRMZM2G075628, GRMZM2G180166, GRMZM2G070239, GRMZM2G007939, GRMZM2G423472, GRMZM2G327655, GRMZM2G143025, MIR156i, GRMZM2G085825, GRMZM2G045401, GRMZM2G087628, GRMZM2G154946, GRMZM2G354460, GRMZM2G701867,
GRMZM2G544990, GRMZM2G046468, GRMZM5G884972, GRMZM2G390773, GRMZM5G805627, GRMZM2G054250, GRMZM2G453078, GRMZM2G069215, GRMZM2G700988, GRMZM2G178546, GRMZM2G157536, GRMZM2G102815, GRMZM2G302323, GRMZM2G369394, GRMZM2G417496, AC209768.3_FG005, GRMZM2G008064, GRMZM2G165963, GRMZM2G150478, GRMZM2G068952, AC233922.1_FG008, GRMZM2G317823, GRMZM2G312602, GRMZM5G811428, GRMZM2G161566,
GRMZM2G015908, GRMZM2G024827, GRMZM2G170397, GRMZM2G026976, GRMZM2G029307, GRMZM2G149254, GRMZM2G101438, GRMZM2G135256, GRMZM2G027007, GRMZM2G101463, GRMZM2G455664, GRMZM2G110328, GRMZM2G109121, GRMZM2G412296, GRMZM2G304474, AC219020.4_FG002, GRMZM2G160925, GRMZM2G165042, GRMZM2G094050, GRMZM2G408598, GRMZM2G363038, GRMZM2G143210, GRMZM2G157605, GRMZM2G140500, GRMZM2G035092,
AC206764.4_FG001, GRMZM2G012046, GRMZM2G164202, GRMZM2G158918, GRMZM2G356452, GRMZM2G162154, GRMZM2G374385, GRMZM2G035594, GRMZM2G411691, GRMZM2G377079, GRMZM2G067298, GRMZM2G030712, GRMZM2G436986, GRMZM2G072973, GRMZM2G003551, GRMZM2G089673, GRMZM2G313536, GRMZM2G138419, GRMZM5G875735, GRMZM2G056989, GRMZM2G008464, GRMZM2G095924, GRMZM2G439814, GRMZM2G146589, GRMZM2G062416,
GRMZM2G036288, GRMZM2G399362, GRMZM5G821709, GRMZM5G846719, GRMZM2G104768, GRMZM2G173358, AC199315.4_FG002, GRMZM2G477872, GRMZM2G371839, GRMZM2G173770, GRMZM2G134109, GRMZM2G029077, GRMZM2G060464, AC208348.3_FG012, GRMZM2G072048, GRMZM5G836174, GRMZM2G178558, GRMZM2G477415, GRMZM2G431821, GRMZM2G396927, GRMZM2G367001, GRMZM2G056645, GRMZM2G368486, GRMZM5G851655, GRMZM2G069008,
AC184771.4_FG003, GRMZM2G121143, GRMZM2G160041, GRMZM2G347047, GRMZM2G176375, GRMZM2G354376, GRMZM2G163843, MIR168b, GRMZM2G129006, GRMZM2G044550, AC233865.1_FG001, GRMZM2G037923, GRMZM2G388778, GRMZM2G008765, GRMZM2G027451, GRMZM2G107406, AC199765.4_FG008, GRMZM2G033931, GRMZM2G048375, GRMZM2G439668, GRMZM2G376668, GRMZM2G138997, GRMZM2G093815, AC191676.3_FG011, GRMZM2G093372,
GRMZM2G085675, GRMZM2G115162, GRMZM2G165011, AC216247.3_FG001, GRMZM2G105005, GRMZM2G145504, GRMZM2G118917, GRMZM2G117060, GRMZM2G047128, GRMZM5G802115, GRMZM2G470666, GRMZM2G118286, GRMZM2G067865, GRMZM2G158204, GRMZM2G362631, GRMZM2G017528, GRMZM2G045854, GRMZM2G003563, GRMZM2G124540, GRMZM2G092258, GRMZM2G355233, GRMZM2G098088, GRMZM2G096814, AC234175.1_FG010, GRMZM2G700990,
GRMZM2G383088, GRMZM2G540732, GRMZM2G113423, GRMZM2G075227, GRMZM2G029194, GRMZM5G804881, GRMZM2G113052, GRMZM2G009412, GRMZM2G134903, GRMZM2G133986, GRMZM2G129058, GRMZM2G092743, GRMZM2G042164, GRMZM2G021480, GRMZM2G465953, MIR319b, GRMZM2G160454, AC208201.3_FG003, GRMZM2G164318, GRMZM2G123063, GRMZM2G055025, AC194341.4_FG004, GRMZM5G860976, GRMZM2G174221, GRMZM5G843474,
GRMZM2G125271, GRMZM2G328438, GRMZM2G301172, GRMZM2G172596, GRMZM2G054309, GRMZM2G112050, AC234164.1_FG004, GRMZM2G121516, GRMZM2G018798, GRMZM2G462140, AC197246.3_FG003, GRMZM2G400197, GRMZM2G054537, GRMZM2G443776, GRMZM2G174196, GRMZM2G367107, GRMZM2G043737, GRMZM2G118362, GRMZM2G002874, GRMZM2G075330, GRMZM2G145935, GRMZM2G181390, AC202439.3_FG006, GRMZM2G085420, GRMZM2G181194,
GRMZM2G142640, GRMZM2G140689, GRMZM2G001816, GRMZM2G066650, GRMZM2G077828, GRMZM2G138698, GRMZM2G021243, GRMZM2G047316, GRMZM2G449681, GRMZM2G015648, GRMZM2G112056, GRMZM2G457624, GRMZM2G100497, GRMZM2G100452, GRMZM2G134749, GRMZM2G132653, GRMZM2G169535, GRMZM2G378215, GRMZM2G078412, GRMZM5G899149, GRMZM2G140893, GRMZM2G012724, GRMZM2G113364, GRMZM2G405804, GRMZM2G073150,
GRMZM2G087030, GRMZM2G465333, AC231745.1_FG003, GRMZM2G085427, AC197118.3_FG005, AC214640.3_FG003, AC225790.2_FG003, GRMZM2G017805, GRMZM5G820650, GRMZM2G140809, GRMZM2G033388, GRMZM2G420713, GRMZM2G077187, GRMZM2G317382, GRMZM2G156255, GRMZM2G480002, GRMZM2G011951, GRMZM2G060952, GRMZM2G049013, GRMZM2G124802, GRMZM2G436319, GRMZM2G392076, GRMZM2G017692, GRMZM2G138774, GRMZM2G109561,
GRMZM2G464152, GRMZM2G116902, GRMZM2G072315, GRMZM2G095326, GRMZM2G017671, GRMZM2G039826, GRMZM2G054136, GRMZM2G358238, GRMZM5G847387, GRMZM2G109586, AC212835.3_FG002, GRMZM2G168987, GRMZM2G099340, GRMZM5G863326, GRMZM2G104925, AC187843.3_FG006, GRMZM2G404755, GRMZM5G843892, GRMZM2G156692, GRMZM2G004119, AC217978.3_FG001, AC220972.3_FG001, AC195331.3_FG008, GRMZM2G116592, GRMZM2G134761,
GRMZM2G109201, GRMZM2G376957, GRMZM2G704130, GRMZM2G321404, GRMZM2G379913, GRMZM2G006507, GRMZM2G108348, GRMZM2G146486, GRMZM2G152815, AC193630.3_FG004, ERA1, GRMZM2G307756, GRMZM2G134862, GRMZM2G152194, GRMZM2G375947, GRMZM2G032154, GRMZM2G088511, GRMZM5G884325, GRMZM2G155058, GRMZM2G016477, GRMZM2G079723, GRMZM5G892991, GRMZM5G811948, GRMZM2G181362, GRMZM2G100946,
GRMZM2G065176, GRMZM2G068973, GRMZM2G013613, GRMZM2G474798, GRMZM2G340130, GRMZM2G034326, GRMZM2G066400, AC233895.1_FG001, GRMZM2G000427, GRMZM2G075610, GRMZM2G174716, GRMZM2G333478, GRMZM2G117250, GRMZM2G039934, GRMZM2G093950, GRMZM2G117441, GRMZM2G178038, GRMZM2G081912, AC205173.3_FG001, GRMZM2G119116, GRMZM2G099461, GRMZM2G142834, GRMZM2G038882, GRMZM2G401339, GRMZM2G158009,
GRMZM2G006329, GRMZM2G051912, GRMZM2G135849, GRMZM2G024571, GRMZM2G163043, GRMZM2G386088, GRMZM2G154721, GRMZM2G128092, GRMZM2G458888, GRMZM2G062848, GRMZM2G158091, GRMZM2G068323, GRMZM2G050268, GRMZM2G422190, GRMZM2G402779, GRMZM2G043948, GRMZM2G017761, GRMZM2G392932, GRMZM5G842058, GRMZM2G080898, GRMZM2G057173, GRMZM2G014612, GRMZM2G040477, GRMZM2G077769, GRMZM2G134284,
GRMZM2G051197, GRMZM2G053882, GRMZM2G364373, GRMZM2G156986, GRMZM2G148200, GRMZM2G077621, GRMZM2G114276, GRMZM2G066163, GRMZM2G006178, GRMZM2G011469, GRMZM2G406331, GRMZM2G159210, GRMZM2G087753, GRMZM2G143473, GRMZM2G163227, AC189879.3_FG003, GRMZM2G141999, GRMZM2G068471, GRMZM2G428413, GRMZM2G135396, GRMZM2G129403, AC226368.2_FG006, GRMZM2G144476, GRMZM2G077486, GRMZM2G432774,
GRMZM2G093964, GRMZM2G039961, GRMZM2G428670, GRMZM2G140150, GRMZM2G085604, GRMZM2G350793, GRMZM2G349895, AC229978.2_FG002, GRMZM2G433855, GRMZM2G002276, GRMZM2G177845, GRMZM5G810275, GRMZM2G013981, GRMZM2G138012, GRMZM2G348666, GRMZM5G870753, AC204359.3_FG005, GRMZM5G806622, GRMZM2G119921, GRMZM2G032024, GRMZM2G364977, GRMZM5G809156, AC204060.3_FG010, GRMZM2G043569, GRMZM2G543920,
GRMZM2G038032, GRMZM2G116292, GRMZM2G022634, GRMZM2G372200, GRMZM2G063184, GRMZM2G174757, AC195946.3_FG003, GRMZM2G084465, GRMZM2G327032, GRMZM2G082097, GRMZM2G073054, GRMZM2G180863, GRMZM2G467086, GRMZM2G360907, GRMZM2G414848, GRMZM6G772588, GRMZM2G075132, GRMZM2G120244, GRMZM2G013457, GRMZM2G704320, GRMZM2G132101, GRMZM2G028622, GRMZM2G104307, GRMZM2G092296, GRMZM2G105250,
GRMZM2G000129, GRMZM2G414569, GRMZM2G143878, GRMZM5G897976, GRMZM2G167356, GRMZM2G406165, GRMZM2G150521, GRMZM5G849499, GRMZM2G304818, GRMZM2G111491, GRMZM2G107798, GRMZM2G542497, GRMZM2G366802, GRMZM2G036134, GRMZM2G503156, AC188722.3_FG002, GRMZM2G064753

Targets with a motif in a conserved element (1499):
AC148152.3_FG008, AC149475.2_FG007, AC149818.2_FG007, AC149818.2_FG008, AC149828.2_FG002, AC155376.2_FG004, AC155610.2_FG009, AC155624.2_FG011, AC177899.2_FG009, AC177946.2_FG004, AC182615.4_FG001, AC183514.3_FG006, AC183932.3_FG007, AC185475.3_FG001, AC186166.3_FG008, AC186592.3_FG002, AC186663.3_FG006, AC186684.4_FG001, AC187157.4_FG002, AC187551.3_FG002, AC187891.3_FG006, AC188023.3_FG005, AC190507.1_FG007, AC190570.3_FG003, AC190609.3_FG003,
AC191071.3_FG001, AC191147.3_FG002, AC191562.3_FG008, AC192240.3_FG005, AC193379.3_FG001, AC193479.2_FG002, AC193786.3_FG005, AC194022.3_FG013, AC194112.3_FG001, AC194203.3_FG003, AC194298.3_FG005, AC194341.4_FG002, AC194341.4_FG003, AC194452.3_FG001, AC194734.3_FG004, AC194914.3_FG002, AC194970.5_FG002, AC195235.3_FG003, AC195340.3_FG004, AC195347.4_FG004, AC196259.2_FG010, AC196961.2_FG003, AC197140.2_FG001, AC197705.4_FG003, AC197705.4_FG007,
AC198361.3_FG004, AC199439.4_FG005, AC199526.5_FG003, AC199624.4_FG007, AC200099.4_FG003, AC200210.1_FG006, AC200753.3_FG003, AC201815.4_FG001, AC202107.3_FG001, AC202855.3_FG004, AC202921.3_FG004, AC203227.3_FG001, AC203535.4_FG002, AC203535.4_FG006, AC203535.4_FG007, AC203753.4_FG007, AC203862.4_FG002, AC203865.3_FG001, AC203944.4_FG002, AC204292.4_FG002, AC204387.3_FG002, AC204897.3_FG007, AC205425.3_FG006, AC205471.4_FG003, AC205703.4_FG010,
AC205709.3_FG001, AC206223.3_FG006, AC206319.2_FG004, AC206768.3_FG005, AC207024.3_FG002, AC207205.3_FG004, AC207342.3_FG007, AC207619.3_FG001, AC207755.3_FG005, AC208217.3_FG001, AC208341.4_FG008, AC208346.3_FG004, AC208418.3_FG009, AC208436.3_FG007, AC209050.3_FG001, AC209169.3_FG007, AC209208.3_FG002, AC209208.3_FG005, AC209257.4_FG008, AC209705.3_FG004, AC209784.3_FG011, AC209858.4_FG004, AC210013.4_FG019, AC210598.3_FG003, AC210816.3_FG006,
AC210961.3_FG002, AC211494.4_FG003, AC211737.3_FG012, AC212219.3_FG005, AC212394.4_FG006, AC212565.3_FG002, AC212574.4_FG002, AC212684.3_FG012, AC213050.3_FG002, AC213398.3_FG007, AC213463.3_FG009, AC213600.3_FG004, AC213654.3_FG003, AC213670.4_FG004, AC214350.3_FG007, AC214448.3_FG007, AC215201.3_FG003, AC215201.3_FG005, AC216067.3_FG002, AC217050.4_FG004, AC217286.3_FG004, AC217370.3_FG003, AC217499.3_FG001, AC217887.3_FG004, AC217910.3_FG006,
AC218035.3_FG004, AC218988.3_FG003, AC220927.3_FG001, AC225193.3_FG003, AC226221.2_FG011, AC226243.1_FG003, AC233851.1_FG014, AC233853.1_FG003, AC233864.1_FG009, AC233871.1_FG003, AC233871.1_FG008, AC233894.1_FG005, AC233938.1_FG003, AC233943.1_FG002, AC233952.1_FG006, AC233955.1_FG008, AC233960.1_FG003, AC234157.1_FG002, AC234157.1_FG003, AC234161.1_FG010, AC234203.1_FG010, AC234520.1_FG003, AC234522.1_FG005, AC234526.1_FG005, AC234575.1_FG003,
AC235544.1_FG006, AO2, GRMZM2G000039, GRMZM2G000339, GRMZM2G000640, GRMZM2G000764, GRMZM2G000818, GRMZM2G001195, GRMZM2G001297, GRMZM2G001415, GRMZM2G001699, GRMZM2G001755, GRMZM2G002023, GRMZM2G002053, GRMZM2G002687, GRMZM2G002851, GRMZM2G002978, GRMZM2G003028, GRMZM2G003157, GRMZM2G003377, GRMZM2G003488, GRMZM2G003835, GRMZM2G004087, GRMZM2G004377, GRMZM2G004422,
GRMZM2G004523, GRMZM2G004949, GRMZM2G005016, GRMZM2G005209, GRMZM2G005304, GRMZM2G005480, GRMZM2G005641, GRMZM2G005788, GRMZM2G005818, GRMZM2G005973, GRMZM2G005998, GRMZM2G007339, GRMZM2G007922, GRMZM2G008234, GRMZM2G008369, GRMZM2G008482, GRMZM2G008507, GRMZM2G009442, GRMZM2G009464, GRMZM2G009795, GRMZM2G009808, GRMZM2G010306, GRMZM2G010333, GRMZM2G010745, GRMZM2G011015,
GRMZM2G011136, GRMZM2G011169, GRMZM2G011319, GRMZM2G011355, GRMZM2G011385, GRMZM2G011893, GRMZM2G011947, GRMZM2G012284, GRMZM2G012405, GRMZM2G012601, GRMZM2G013191, GRMZM2G013283, GRMZM2G013318, GRMZM2G013519, GRMZM2G013563, GRMZM2G013607, GRMZM2G013688, GRMZM2G013695, GRMZM2G013915, GRMZM2G013970, GRMZM2G014560, GRMZM2G015352, GRMZM2G016546, GRMZM2G016655, GRMZM2G016671,
GRMZM2G017113, GRMZM2G017223, GRMZM2G017409, GRMZM2G017416, GRMZM2G017522, GRMZM2G017868, GRMZM2G018046, GRMZM2G018059, GRMZM2G018148, GRMZM2G018757, GRMZM2G019325, GRMZM2G019567, GRMZM2G019879, GRMZM2G020231, GRMZM2G020291, GRMZM2G020574, GRMZM2G020986, GRMZM2G021319, GRMZM2G021470, GRMZM2G021483, GRMZM2G021549, GRMZM2G021846, GRMZM2G021889, GRMZM2G022192, GRMZM2G022563,
GRMZM2G022619, GRMZM2G022797, GRMZM2G023242, GRMZM2G023335, GRMZM2G023992, GRMZM2G024348, GRMZM2G024354, GRMZM2G024440, GRMZM2G024530, GRMZM2G024838, GRMZM2G025126, GRMZM2G025340, GRMZM2G025939, GRMZM2G026174, GRMZM2G026558, GRMZM2G026746, GRMZM2G027001, GRMZM2G027070, GRMZM2G027107, GRMZM2G027166, GRMZM2G027392, GRMZM2G027495, GRMZM2G027519, GRMZM2G027728, GRMZM2G027794,
GRMZM2G027995, GRMZM2G028004, GRMZM2G028353, GRMZM2G028432, GRMZM2G028501, GRMZM2G029027, GRMZM2G029258, GRMZM2G029382, GRMZM2G029552, GRMZM2G029859, GRMZM2G030197, GRMZM2G030228, GRMZM2G030594, GRMZM2G030717, GRMZM2G031493, GRMZM2G031609, GRMZM2G031718, GRMZM2G031724, GRMZM2G031859, GRMZM2G031893, GRMZM2G032143, GRMZM2G032267, GRMZM2G032384, GRMZM2G033592, GRMZM2G034096,
GRMZM2G034383, GRMZM2G034430, GRMZM2G034794, GRMZM2G034828, GRMZM2G034833, GRMZM2G034877, GRMZM2G035017, GRMZM2G035063, GRMZM2G035542, GRMZM2G035820, GRMZM2G035839, GRMZM2G037150, GRMZM2G037286, GRMZM2G037500, GRMZM2G037624, GRMZM2G037768, GRMZM2G038519, GRMZM2G038536, GRMZM2G038669, GRMZM2G039477, GRMZM2G039889, GRMZM2G039906, GRMZM2G039945, GRMZM2G039968, GRMZM2G040039,
GRMZM2G040078, GRMZM2G040161, GRMZM2G040182, GRMZM2G040207, GRMZM2G040720, GRMZM2G040917, GRMZM2G041231, GRMZM2G041407, GRMZM2G041765, GRMZM2G041797, GRMZM2G041980, GRMZM2G042195, GRMZM2G042867, GRMZM2G042992, GRMZM2G043331, GRMZM2G043383, GRMZM2G043453, GRMZM2G043501, GRMZM2G043602, GRMZM2G044023, GRMZM2G044044, GRMZM2G044137, GRMZM2G044337, GRMZM2G044495, GRMZM2G044552,
GRMZM2G044557, GRMZM2G044744, GRMZM2G044866, GRMZM2G045239, GRMZM2G045319, GRMZM2G045970, GRMZM2G045971, GRMZM2G046002, GRMZM2G046609, GRMZM2G046888, GRMZM2G046968, GRMZM2G047018, GRMZM2G047167, GRMZM2G047705, GRMZM2G047791, GRMZM2G047889, GRMZM2G048243, GRMZM2G048392, GRMZM2G048494, GRMZM2G048537, GRMZM2G048557, GRMZM2G048819, GRMZM2G048843, GRMZM2G049185, GRMZM2G049487,
GRMZM2G049681, GRMZM2G049687, GRMZM2G049730, GRMZM2G049762, GRMZM2G049839, GRMZM2G050003, GRMZM2G050305, GRMZM2G050501, GRMZM2G050548, GRMZM2G050765, GRMZM2G051626, GRMZM2G051890, GRMZM2G052078, GRMZM2G052233, GRMZM2G052328, GRMZM2G052339, GRMZM2G052515, GRMZM2G052619, GRMZM2G052821, GRMZM2G053434, GRMZM2G053711, GRMZM2G054224, GRMZM2G055209, GRMZM2G055217, GRMZM2G055257,
GRMZM2G055917, GRMZM2G056122, GRMZM2G056608, GRMZM2G056661, GRMZM2G056842, GRMZM2G057026, GRMZM2G057413, GRMZM2G057459, GRMZM2G058456, GRMZM2G058481, GRMZM2G058754, GRMZM2G058870, GRMZM2G059021, GRMZM2G059039, GRMZM2G059252, GRMZM2G059689, GRMZM2G060106, GRMZM2G060109, GRMZM2G060373, GRMZM2G060485, GRMZM2G060540, GRMZM2G060541, GRMZM2G061472, GRMZM2G061485, GRMZM2G061602,
GRMZM2G061672, GRMZM2G061681, GRMZM2G061990, GRMZM2G062333, GRMZM2G062635, GRMZM2G063048, GRMZM2G063279, GRMZM2G063309, GRMZM2G063355, GRMZM2G063700, GRMZM2G063723, GRMZM2G063761, GRMZM2G064139, GRMZM2G064212, GRMZM2G064255, GRMZM2G064518, GRMZM2G064603, GRMZM2G064630, GRMZM2G064640, GRMZM2G064804, GRMZM2G064852, GRMZM2G064962, GRMZM2G065012, GRMZM2G065030, GRMZM2G065538

Regulon: GRMZM2G021790 targets
Family: ERF
